Citrate cycle (TCA cycle) - Candidatus Competibacteraceae bacterium Lyne_18-Q3-R50-59_BATAC.383_cln
KEGG pathway cbly00020
Organism: Candidatus Competibacteraceae bacterium Lyne_18-Q3-R50-59_BATAC.383_cln (Prokaryotes > Bacteria > other Gammaproteobacteria > unclassified Gammaproteobacteria)
The steps and any description are KEGG's general ones. This genome's genes are matched to them by orthology.
Only part of this genome's gene assignments is listed here.
Class: Metabolism > Carbohydrate metabolism

Citrate cycle, first carbon oxidation, oxaloacetate => 2-oxoglutarate (module M00010, complete in this genome)
Step 1: Oxaloacetate + Acetyl-CoA <=> Citrate. Citrate + CoA <=> Acetyl-CoA + H2O + Oxaloacetate (R00351, EC 2.3.3.1). Catalysed by citrate synthase: IPM89_01845.
Step 2: Citrate <=> Isocitrate. Citrate <=> cis-Aconitate + H2O (R01325, EC 4.2.1.3). Catalysed by aconitate hydratase 2 / 2-methylisocitrate dehydratase: acnB (IPM89_06785). Then: Isocitrate <=> cis-Aconitate + H2O (R01900, EC 4.2.1.3). Catalysed by aconitate hydratase 2 / 2-methylisocitrate dehydratase: acnB. Alternatively: Citrate <=> Isocitrate (R01324, EC 4.2.1.3). Catalysed by aconitate hydratase 2 / 2-methylisocitrate dehydratase: acnB.
Step 3: Isocitrate => 2-Oxoglutarate. Isocitrate + NADP+ <=> Oxalosuccinate + NADPH + H+ (R01899, EC 1.1.1.42). Catalysed by isocitrate dehydrogenase: icd (IPM89_12885). Then: Oxalosuccinate <=> 2-Oxoglutarate + CO2 (R00268, EC 1.1.1.42). Catalysed by isocitrate dehydrogenase: icd. Alternatively: Isocitrate + NADP+ <=> 2-Oxoglutarate + CO2 + NADPH + H+ (R00267, EC 1.1.1.42). Catalysed by isocitrate dehydrogenase: icd.

Pyruvate oxidation, pyruvate => acetyl-CoA (module M00307, complete in this genome)
Step 1: Pyruvate + Thiamin diphosphate => 2-(alpha-Hydroxyethyl)thiamine diphosphate. Pyruvate + Thiamin diphosphate <=> 2-(alpha-Hydroxyethyl)thiamine diphosphate + CO2 (R00014, EC 1.2.4.1). Catalysed by pyruvate dehydrogenase E1 component: aceE (IPM89_02625).
Step 2: 2-(alpha-Hydroxyethyl)thiamine diphosphate + Enzyme N6-(lipoyl)lysine <=> [Dihydrolipoyllysine-residue acetyltransferase] S-acetyldihydrolipoyllysine + Thiamin diphosphate (R03270, EC 1.2.4.1). Catalysed by pyruvate dehydrogenase E1 component: aceE.
Step 3: [Dihydrolipoyllysine-residue acetyltransferase] S-acetyldihydrolipoyllysine <=> Acetyl-CoA + Enzyme N6-(dihydrolipoyl)lysine. Acetyl-CoA + Enzyme N6-(dihydrolipoyl)lysine <=> CoA + [Dihydrolipoyllysine-residue acetyltransferase] S-acetyldihydrolipoyllysine (R02569, EC 2.3.1.12). Catalysed by pyruvate dehydrogenase E2 component (dihydrolipoyllysine-residue acetyltransferase): aceF (IPM89_02620).
- Alternative to steps 1-3: Pyruvate => Acetyl-CoA. Pyruvate + CoA + NAD+ <=> Acetyl-CoA + CO2 + NADH + H+ (R00209, EC 1.2.1.104). Catalysed by pyruvate dehydrogenase E1 component: aceE; dihydrolipoyl dehydrogenase: lpdA (IPM89_11715); pyruvate dehydrogenase E2 component (dihydrolipoyllysine-residue acetyltransferase): aceF. Alternatively: 2 Reduced ferredoxin + Acetyl-CoA + CO2 + 2 H+ <=> 2 Oxidized ferredoxin + Pyruvate + CoA (R01196, EC 1.2.7.1). Catalysed by pyruvate-ferredoxin/flavodoxin oxidoreductase: nifJ (IPM89_00995). Alternatively: Pyruvate + CoA + Oxidized flavodoxin <=> Acetyl-CoA + CO2 + Reduced flavodoxin (R10866, EC 1.2.8.1). Catalysed by pyruvate-ferredoxin/flavodoxin oxidoreductase: nifJ.
Step 4: Enzyme N6-(dihydrolipoyl)lysine <=> Enzyme N6-(lipoyl)lysine. Enzyme N6-(dihydrolipoyl)lysine + NAD+ <=> Enzyme N6-(lipoyl)lysine + NADH + H+ (R07618, EC 1.8.1.4). Catalysed by dihydrolipoyl dehydrogenase: lpdA.

Citrate cycle, second carbon oxidation, 2-oxoglutarate => oxaloacetate (module M00011, complete in this genome)
Step 1: 2-Oxoglutarate + Enzyme N6-(lipoyl)lysine => [Dihydrolipoyllysine-residue succinyltransferase] S-succinyldihydrolipoyllysine. Reaction R00621 then R03316 or R01700.
Step 2: [Dihydrolipoyllysine-residue succinyltransferase] S-succinyldihydrolipoyllysine <=> Succinyl-CoA + Enzyme N6-(dihydrolipoyl)lysine. Succinyl-CoA + Enzyme N6-(dihydrolipoyl)lysine <=> CoA + [Dihydrolipoyllysine-residue succinyltransferase] S-succinyldihydrolipoyllysine (R02570, EC 2.3.1.61). Catalysed by 2-oxoglutarate dehydrogenase E2 component (dihydrolipoamide succinyltransferase): odhB (IPM89_11710).
Step 3: Enzyme N6-(dihydrolipoyl)lysine <=> Enzyme N6-(lipoyl)lysine. Reaction R07618 (lpdA), as in step 4 of module M00307.
Step 4: Succinyl-CoA <=> Succinate. ATP + Succinate + CoA <=> ADP + Orthophosphate + Succinyl-CoA (R00405, EC 6.2.1.5). Catalysed by succinyl-CoA synthetase alpha subunit: sucD (IPM89_03340); succinyl-CoA synthetase beta subunit: sucC (IPM89_03335).
Step 5: Succinate <=> Fumarate. Quinone + Succinate <=> Hydroquinone + Fumarate (R02164, EC 1.3.5.1). Catalysed by succinate dehydrogenase iron-sulfur subunit: IPM89_08620; succinate dehydrogenase cytochrome b subunit: sdhC (IPM89_08635); succinate dehydrogenase membrane anchor subunit: sdhD (IPM89_08630); succinate dehydrogenase flavoprotein subunit: frdA (IPM89_03080); succinate dehydrogenase iron-sulfur subunit: IPM89_03075; succinate dehydrogenase subunit C: IPM89_03070; succinate dehydrogenase subunit D: IPM89_03065.
Step 6: Fumarate <=> (S)-Malate. Reaction R01082.
Step 7: (S)-Malate => Oxaloacetate. Reaction R00342 or R00361.

Further reactions
- Oxaloacetate => Phosphoenolpyruvate. GTP + Oxaloacetate <=> GDP + Phosphoenolpyruvate + CO2 (R00431, EC 4.1.1.32). Catalysed by phosphoenolpyruvate carboxykinase (GTP): IPM89_06795.
- Oxaloacetate => Phosphoenolpyruvate. ITP + Oxaloacetate <=> IDP + Phosphoenolpyruvate + CO2 (R00726, EC 4.1.1.32). Catalysed by phosphoenolpyruvate carboxykinase (GTP): IPM89_06795.

Modules complete in this genome
- Citrate cycle, first carbon oxidation, oxaloacetate => 2-oxoglutarate (M00010)
- Citrate cycle, second carbon oxidation, 2-oxoglutarate => oxaloacetate (M00011)
- Gluconeogenesis, oxaloacetate => fructose-6P (M00003)
- Pyruvate oxidation, pyruvate => acetyl-CoA (M00307)
